A KEGG organism pathway
Organism: Stenotrophomonas oahuensis (Prokaryotes > Bacteria > other Gammaproteobacteria > Stenotrophomonas)
The steps and any description are KEGG's general ones. This genome's genes are matched to them by orthology.

[Reactions]
3-Hydroxy-3-(4-methylpent-3-en-1-yl)glutaryl-CoA => 7-Methyl-3-oxo-6-octenoyl-CoA. 3-Hydroxy-3-(4-methylpent-3-en-1-yl)glutaryl-CoA <=> 7-Methyl-3-oxo-6-octenoyl-CoA + Acetate (R08090, EC 4.1.3.4). Catalysed by hydroxymethylglutaryl-CoA lyase: PDM29_16155, PDM29_18095.
7-Methyl-3-oxo-6-octenoyl-CoA => 5-Methylhex-4-enoyl-CoA. 7-Methyl-3-oxo-6-octenoyl-CoA + CoA <=> 5-Methylhex-4-enoyl-CoA + Acetyl-CoA (R08091, EC 2.3.1.16). Catalysed by acetyl-CoA acyltransferase: PDM29_15595.
(2E)-5-Methylhexa-2,4-dienoyl-CoA => 3-Hydroxy-5-methylhex-4-enoyl-CoA. (2E)-5-Methylhexa-2,4-dienoyl-CoA + H2O <=> 3-Hydroxy-5-methylhex-4-enoyl-CoA (R08093, EC 4.2.1.17). Catalysed by 3-hydroxyacyl-CoA dehydrogenase / enoyl-CoA hydratase / 3-hydroxybutyryl-CoA epimerase: PDM29_01775.
3-Hydroxy-5-methylhex-4-enoyl-CoA => 5-Methyl-3-oxo-4-hexenoyl-CoA. 3-Hydroxy-5-methylhex-4-enoyl-CoA + NAD+ <=> 5-Methyl-3-oxo-4-hexenoyl-CoA + NADH + H+ (R08094, EC 1.1.1.35). Catalysed by 3-hydroxyacyl-CoA dehydrogenase / enoyl-CoA hydratase / 3-hydroxybutyryl-CoA epimerase: PDM29_01775.
5-Methyl-3-oxo-4-hexenoyl-CoA => 3-Methylcrotonyl-CoA. 5-Methyl-3-oxo-4-hexenoyl-CoA + CoA <=> 3-Methylcrotonyl-CoA + Acetyl-CoA (R08095, EC 2.3.1.16). Catalysed by acetyl-CoA acyltransferase: PDM29_15595.
cis-2-Methyl-5-isopropylhexa-2,5-dienoyl-CoA => 3-Hydroxy-2,6-dimethyl-5-methylene-heptanoyl-CoA. cis-2-Methyl-5-isopropylhexa-2,5-dienoyl-CoA + H2O <=> 3-Hydroxy-2,6-dimethyl-5-methylene-heptanoyl-CoA (R06411, EC 4.2.1.17). Catalysed by 3-hydroxyacyl-CoA dehydrogenase / enoyl-CoA hydratase / 3-hydroxybutyryl-CoA epimerase: PDM29_01775.
trans-2-Methyl-5-isopropylhexa-2,5-dienoyl-CoA => 3-Hydroxy-2,6-dimethyl-5-methylene-heptanoyl-CoA. trans-2-Methyl-5-isopropylhexa-2,5-dienoyl-CoA + H2O <=> 3-Hydroxy-2,6-dimethyl-5-methylene-heptanoyl-CoA (R06412, EC 4.2.1.17). Catalysed by 3-hydroxyacyl-CoA dehydrogenase / enoyl-CoA hydratase / 3-hydroxybutyryl-CoA epimerase: PDM29_01775.
Links (R)-(+)-Citronellal and Citronellate. (R)-(+)-Citronellal + NAD+ + H2O <=> Citronellate + NADH + H+ (R08087, EC 1.2.1.-). Catalysed by citronellol/citronellal dehydrogenase: PDM29_03325.
Links (S)-(-)-Citronellal and Citronellate. (S)-(-)-Citronellal + NAD+ + H2O <=> Citronellate + NADH + H+ (R08096, EC 1.2.1.-). Catalysed by citronellol/citronellal dehydrogenase: PDM29_03325.
Links beta-Citronellol and (R)-(+)-Citronellal. beta-Citronellol + NAD+ <=> (R)-(+)-Citronellal + NADH + H+ (R10125, EC 1.1.1.-). Catalysed by citronellol/citronellal dehydrogenase: PDM29_03325.
Links (-)-Citronellol and (S)-(-)-Citronellal. (-)-Citronellol + NAD+ <=> (S)-(-)-Citronellal + NADH + H+ (R10126, EC 1.1.1.-). Catalysed by citronellol/citronellal dehydrogenase: PDM29_03325.

The pathway described above: Pinene, camphor and geraniol degradation - Stenotrophomonas oahuensis
KEGG pathway sou00907
Class: Metabolism > Metabolism of terpenoids and polyketides
